Assembly of pre-replication complex

Organism: Lolium perenne
Source: Plant Reactome R-LPR-9640882

Inferred computationally, by protein orthology, from the curated rice pathway; names of forms and residue numbers follow that pathway's proteins.

Parent pathway: G1/S transition

Steps (the source gives no order; links and order are inferred where one step's product is used by another):

Step 1. Binding of ORC at replication origin
Reaction: ATP + ORC1-6 + origin of replication -> Origin of replication:ORC1-6
Location: nucleoplasm
Where:
  ORC1-6 = complex of KYUSg_chr7.35777, LOC127297007, KYUSg_contig_1253.75, LOC127343363, LOC127292740, KYUSg_chr2.7997
  Origin of replication:ORC1-6 = complex of ORC1-6, origin of replication
Followed by: step 2

Step 2. Recruitment of Cdc6 and CDT1
Reaction: CDT1 + KYUSg_chr3.34340 + Origin of replication:ORC1-6 -> ORC:origin:CDT1:Cdc6
Location: nucleoplasm
Where:
  CDT1 = any of LOC127340812, KYUSg_chr1.18630
  ORC:origin:CDT1:Cdc6 = complex of CDT1, KYUSg_chr3.34340, Origin of replication:ORC1-6
Followed by: step 3

Step 3. Loading of MCM2-7
Reaction: MCM2-7 + ATP + ORC:origin:CDT1:Cdc6 -> ADP + Pre-RC + CDT1
Location: nucleoplasm
Where:
  MCM2-7 = complex of KYUSg_chr4.29439, LOC127319183, KYUSg_scaffold_869.2054, LOC127305152, LOC127296841, LOC127299264
  Pre-RC = complex of 2 MCM2-7, ORC1-6, KYUSg_chr3.34340
Followed by: step 2
Leads on, in another pathway, to: Displacement of CDC6 from pre-replication complex (in Activation of pre-replication complex); MCM2-7 mediated fork unwinding (in DNA replication Initiation)

Participating genes (15): KYUSg_chr1.18630, KYUSg_chr2.7997, KYUSg_chr3.34340, KYUSg_chr4.29439, KYUSg_chr7.35777, KYUSg_contig_1253.75, KYUSg_scaffold_869.2054, LOC127292740, LOC127296841, LOC127297007, LOC127299264, LOC127305152, LOC127319183, LOC127340812, LOC127343363